One subsystem of Photobacterium_phosphoreum_S22_bc18__testmultiplegenomes.RAST.fbamodel (TheMEMOLab/SalmonMicrobialGenomeAtlas_SMGA), a genome-scale metabolic model of Photobacterium phosphoreum: 19 reactions and 34 genes.
The model file names no subsystems; reactions are grouped by the subsystem or pathway that their identifiers have in BiGG, VMH, KEGG or MetaCyc, so a group may be only a fragment of its pathway.

- ATP + Oxaloacetate -> ADP + CO2 + Phosphoenolpyruvate in the cytosol_0. ATP oxaloacetate carboxy lyase transphosphorylatingphosphoenolpyruvate forming (EC 4.1.1.49), encoded by Photobacterium_phosphoreum_S22_bc18__testmultiplegenomes.RAST.CDS.2711.
- ADP + Phosphoenolpyruvate + H+ -> ATP + Pyruvate in the cytosol_0. ATP pyruvate 2 O phosphotransferase (EC 2.7.1.40), encoded by Photobacterium_phosphoreum_S22_bc18__testmultiplegenomes.RAST.CDS.608 or Photobacterium_phosphoreum_S22_bc18__testmultiplegenomes.RAST.CDS.2950.
- NAD + L-Lactate <-> NADH + Pyruvate + H+ in the cytosol_0. (S)-Lactate:NAD+ oxidoreductase (EC 1.1.1.27), encoded by Photobacterium_phosphoreum_S22_bc18__testmultiplegenomes.RAST.CDS.1118.
- Pyruvate + TPP + H+ -> CO2 + 2-Hydroxyethyl-ThPP in the cytosol_0. pyruvate thiamin diphosphate acetaldehydetransferase decarboxylating (EC 1.2.4.1, 2.2.1.6, 4.1.1.1), encoded by Photobacterium_phosphoreum_S22_bc18__testmultiplegenomes.RAST.CDS.1459 or ((Photobacterium_phosphoreum_S22_bc18__testmultiplegenomes.RAST.CDS.2618 or Photobacterium_phosphoreum_S22_bc18__testmultiplegenomes.RAST.CDS.2948) and (Photobacterium_phosphoreum_S22_bc18__testmultiplegenomes.RAST.CDS.2619 or Photobacterium_phosphoreum_S22_bc18__testmultiplegenomes.RAST.CDS.2947)) or Photobacterium_phosphoreum_S22_bc18__testmultiplegenomes.RAST.CDS.4319 or Photobacterium_phosphoreum_S22_bc18__testmultiplegenomes.RAST.CDS.2202.
- Lipoamide + 2-Hydroxyethyl-ThPP -> TPP + S-Acetyldihydrolipoamide in the cytosol_0. 2-(alpha-Hydroxyethyl)thiamine diphosphate:lipoamide (EC 1.2.4.1), encoded by Photobacterium_phosphoreum_S22_bc18__testmultiplegenomes.RAST.CDS.2202.
- CoA + S-Acetyldihydrolipoamide -> Acetyl-CoA + Dihydrolipoamide in the cytosol_0. acetyl-CoA:enzyme N6-(dihydrolipoyl)lysine S-acetyltransferase (EC 2.3.1.12), encoded by Photobacterium_phosphoreum_S22_bc18__testmultiplegenomes.RAST.CDS.2201.
- 2-Hydroxyethyl-ThPP -> TPP + Acetaldehyde in the cytosol_0. rxn00544 (EC 4.1.1.1), encoded by Photobacterium_phosphoreum_S22_bc18__testmultiplegenomes.RAST.CDS.4319.
- H2O + NAD + Acetaldehyde -> NADH + Acetate + 2 H+ in the cytosol_0. Acetaldehyde:NAD+ oxidoreductase (EC 1.2.1.3, 1.2.1.5), encoded by Photobacterium_phosphoreum_S22_bc18__testmultiplegenomes.RAST.CDS.3578.
- ATP + CoA + Acetate -> PPi + AMP + Acetyl-CoA + H+ in the cytosol_0. Acetate:CoA ligase (AMP-forming) (EC 6.2.1.1), encoded by Photobacterium_phosphoreum_S22_bc18__testmultiplegenomes.RAST.CDS.2777 or Photobacterium_phosphoreum_S22_bc18__testmultiplegenomes.RAST.CDS.2778.
- NAD + Ethanol <-> NADH + H+ + Acetaldehyde in the cytosol_0. Ethanol:NAD+ oxidoreductase (EC 1.1.1.1, 1.1.1.71), encoded by Photobacterium_phosphoreum_S22_bc18__testmultiplegenomes.RAST.CDS.493 or Photobacterium_phosphoreum_S22_bc18__testmultiplegenomes.RAST.CDS.535 or Photobacterium_phosphoreum_S22_bc18__testmultiplegenomes.RAST.CDS.2144 or Photobacterium_phosphoreum_S22_bc18__testmultiplegenomes.RAST.CDS.4280 or Photobacterium_phosphoreum_S22_bc18__testmultiplegenomes.RAST.CDS.2151 or Photobacterium_phosphoreum_S22_bc18__testmultiplegenomes.RAST.CDS.4279.
- H2O + NADP + Acetaldehyde -> NADPH + Acetate + 2 H+ in the cytosol_0. Acetaldehyde:NADP+ oxidoreductase (EC 1.2.1.3, 1.2.1.4, 1.2.1.5), encoded by Photobacterium_phosphoreum_S22_bc18__testmultiplegenomes.RAST.CDS.1909 or Photobacterium_phosphoreum_S22_bc18__testmultiplegenomes.RAST.CDS.4267 or Photobacterium_phosphoreum_S22_bc18__testmultiplegenomes.RAST.CDS.4013.
- 2-Phospho-D-glycerate <-> H2O + Phosphoenolpyruvate in the cytosol_0. 2 phospho D glycerate hydro lyase phosphoenolpyruvate forming (EC 4.2.1.11), encoded by Photobacterium_phosphoreum_S22_bc18__testmultiplegenomes.RAST.CDS.2099.
- NAD + Phosphate + Glyceraldehyde3-phosphate <-> NADH + H+ + 1,3-Bisphospho-D-glycerate in the cytosol_0. D-Glyceraldehyde-3-phosphate:NAD+ oxidoreductase(phosphorylating) (EC 1.2.1.12, 1.2.1.59), encoded by Photobacterium_phosphoreum_S22_bc18__testmultiplegenomes.RAST.CDS.1740 or Photobacterium_phosphoreum_S22_bc18__testmultiplegenomes.RAST.CDS.1423.
- ATP + 3-Phosphoglycerate <-> ADP + 1,3-Bisphospho-D-glycerate in the cytosol_0. ATP:3-phospho-D-glycerate 1-phosphotransferase (EC 2.7.2.3), encoded by Photobacterium_phosphoreum_S22_bc18__testmultiplegenomes.RAST.CDS.2140.
- beta-D-Glucose 6-phosphate <-> D-fructose-6-phosphate in the cytosol_0. beta-D-Glucose 6-phosphate ketol-isomerase (EC 5.3.1.9), encoded by Photobacterium_phosphoreum_S22_bc18__testmultiplegenomes.RAST.CDS.2830.
- Glyceraldehyde3-phosphate <-> Glycerone-phosphate in the cytosol_0. D glyceraldehyde 3 phosphate aldose ketose isomerase (EC 5.3.1.1), encoded by Photobacterium_phosphoreum_S22_bc18__testmultiplegenomes.RAST.CDS.2405.
- 2-Phospho-D-glycerate <-> 3-Phosphoglycerate in the cytosol_0. 2-Phospho-D-glycerate 2,3-phosphomutase (EC 5.4.2.1, 5.4.2.11, 5.4.2.12), encoded by Photobacterium_phosphoreum_S22_bc18__testmultiplegenomes.RAST.CDS.945 or Photobacterium_phosphoreum_S22_bc18__testmultiplegenomes.RAST.CDS.2417.
- Glucose-1-phosphate <-> D-glucose-6-phosphate in the cytosol_0. alpha-D-Glucose 1-phosphate 1,6-phosphomutase (EC 5.4.2.2, 5.4.2.5), encoded by Photobacterium_phosphoreum_S22_bc18__testmultiplegenomes.RAST.CDS.435.
- D-Glucose <-> beta-D-Glucose in the cytosol_0. D glucose 1 epimerase (EC 5.1.3.3), encoded by Photobacterium_phosphoreum_S22_bc18__testmultiplegenomes.RAST.CDS.1394.

Subsystem: Glycolysis / Gluconeogenesis